AMP biosynthesis via salvage pathway in Kiritimatiella glycovorans

Class: Purine metabolism. Proteins placed by automatic annotation (unreviewed entries).

Sub-pathway: AMP from ADP
Step 1 of 1: adenylate kinase (EC 2.7.4.3). Genes: adk (L21SP4_01695, A0A0G3EHN5)
  AMP + ATP = 2 ADP [RHEA:12973]

Sub-pathway: AMP from adenine
Step 1 of 1: adenine phosphoribosyltransferase (EC 2.4.2.7). Genes: apt (L21SP4_01986, A0A0G3EK77)
  AMP + diphosphate = 5-phospho-alpha-D-ribose 1-diphosphate + adenine [RHEA:16609]
